A KEGG organism pathway
Organism: Pantoea jilinensis (Prokaryotes > Bacteria > Enterobacteria > Pantoea)
Derived from the reference map by orthology, which does not show that the pathway is active here.
Only part of this genome's gene assignments is listed here.

Reaction sequence 1 (genes listed for only part of it)
1. Palmitoyl-CoA => trans-Hexadec-2-enoyl-CoA. Palmitoyl-CoA + FAD <=> trans-Hexadec-2-enoyl-CoA + FADH2 (R01279, EC 1.3.99.-). Catalysed by acyl-CoA dehydrogenase: fadE (KTJ90_15105).
2. trans-Hexadec-2-enoyl-CoA <=> (S)-3-Hydroxyhexadecanoyl-CoA. (S)-3-Hydroxyhexadecanoyl-CoA <=> trans-Hexadec-2-enoyl-CoA + H2O (R04738, EC 4.2.1.17). Catalysed by 3-hydroxyacyl-CoA dehydrogenase / enoyl-CoA hydratase / 3-hydroxybutyryl-CoA epimerase: fadJ (KTJ90_05715); 3-hydroxyacyl-CoA dehydrogenase / enoyl-CoA hydratase / 3-hydroxybutyryl-CoA epimerase / enoyl-CoA isomerase: fadB (KTJ90_18080).
3. (S)-3-Hydroxyhexadecanoyl-CoA <=> 3-Oxopalmitoyl-CoA. (S)-3-Hydroxyhexadecanoyl-CoA + NAD+ <=> 3-Oxopalmitoyl-CoA + NADH + H+ (R04737, EC 1.1.1.35). Catalysed by 3-hydroxyacyl-CoA dehydrogenase / enoyl-CoA hydratase / 3-hydroxybutyryl-CoA epimerase: fadJ; 3-hydroxyacyl-CoA dehydrogenase / enoyl-CoA hydratase / 3-hydroxybutyryl-CoA epimerase / enoyl-CoA isomerase: fadB.
4. 3-Oxopalmitoyl-CoA <=> Tetradecanoyl-CoA + Acetyl-CoA. Tetradecanoyl-CoA + Acetyl-CoA <=> CoA + 3-Oxopalmitoyl-CoA (R03991, EC 2.3.1.16). Catalysed by acetyl-CoA acyltransferase: fadI (KTJ90_05710), fadA (KTJ90_18085).
5. Tetradecanoyl-CoA => trans-Tetradec-2-enoyl-CoA. Tetradecanoyl-CoA + FAD <=> trans-Tetradec-2-enoyl-CoA + FADH2 (R03990, EC 1.3.99.-). Catalysed by acyl-CoA dehydrogenase: fadE.
6. trans-Tetradec-2-enoyl-CoA <=> (S)-3-Hydroxytetradecanoyl-CoA. (S)-3-Hydroxytetradecanoyl-CoA <=> trans-Tetradec-2-enoyl-CoA + H2O (R04740, EC 4.2.1.17). Catalysed by 3-hydroxyacyl-CoA dehydrogenase / enoyl-CoA hydratase / 3-hydroxybutyryl-CoA epimerase: fadJ; 3-hydroxyacyl-CoA dehydrogenase / enoyl-CoA hydratase / 3-hydroxybutyryl-CoA epimerase / enoyl-CoA isomerase: fadB.
7. (S)-3-Hydroxytetradecanoyl-CoA <=> 3-Oxotetradecanoyl-CoA. (S)-3-Hydroxytetradecanoyl-CoA + NAD+ <=> 3-Oxotetradecanoyl-CoA + NADH (R04739, EC 1.1.1.35). Catalysed by 3-hydroxyacyl-CoA dehydrogenase / enoyl-CoA hydratase / 3-hydroxybutyryl-CoA epimerase: fadJ; 3-hydroxyacyl-CoA dehydrogenase / enoyl-CoA hydratase / 3-hydroxybutyryl-CoA epimerase / enoyl-CoA isomerase: fadB.
8. 3-Oxotetradecanoyl-CoA <=> Lauroyl-CoA + Acetyl-CoA. Lauroyl-CoA + Acetyl-CoA <=> CoA + 3-Oxotetradecanoyl-CoA (R03858, EC 2.3.1.16). Catalysed by acetyl-CoA acyltransferase: fadI, fadA.
9. Lauroyl-CoA => 2-trans-Dodecenoyl-CoA. Lauroyl-CoA + FAD <=> 2-trans-Dodecenoyl-CoA + FADH2 (R03857, EC 1.3.99.-). Catalysed by acyl-CoA dehydrogenase: fadE.
10. 2-trans-Dodecenoyl-CoA <=> (S)-3-Hydroxydodecanoyl-CoA. (S)-3-Hydroxydodecanoyl-CoA <=> 2-trans-Dodecenoyl-CoA + H2O (R04170, EC 4.2.1.17). Catalysed by 3-hydroxyacyl-CoA dehydrogenase / enoyl-CoA hydratase / 3-hydroxybutyryl-CoA epimerase: fadJ; 3-hydroxyacyl-CoA dehydrogenase / enoyl-CoA hydratase / 3-hydroxybutyryl-CoA epimerase / enoyl-CoA isomerase: fadB.
11. (S)-3-Hydroxydodecanoyl-CoA <=> 3-Oxododecanoyl-CoA. (S)-3-Hydroxydodecanoyl-CoA + NAD+ <=> 3-Oxododecanoyl-CoA + NADH + H+ (R04741, EC 1.1.1.35). Catalysed by 3-hydroxyacyl-CoA dehydrogenase / enoyl-CoA hydratase / 3-hydroxybutyryl-CoA epimerase: fadJ; 3-hydroxyacyl-CoA dehydrogenase / enoyl-CoA hydratase / 3-hydroxybutyryl-CoA epimerase / enoyl-CoA isomerase: fadB.
12. 3-Oxododecanoyl-CoA <=> Decanoyl-CoA + Acetyl-CoA. Decanoyl-CoA + Acetyl-CoA <=> CoA + 3-Oxododecanoyl-CoA (R04742, EC 2.3.1.16). Catalysed by acetyl-CoA acyltransferase: fadI, fadA.
13. Decanoyl-CoA => trans-Dec-2-enoyl-CoA. Decanoyl-CoA + FAD <=> trans-Dec-2-enoyl-CoA + FADH2 (R04754, EC 1.3.99.-). Catalysed by acyl-CoA dehydrogenase: fadE.
14. trans-Dec-2-enoyl-CoA <=> (S)-Hydroxydecanoyl-CoA. (S)-Hydroxydecanoyl-CoA <=> trans-Dec-2-enoyl-CoA + H2O (R04744, EC 4.2.1.17). Catalysed by 3-hydroxyacyl-CoA dehydrogenase / enoyl-CoA hydratase / 3-hydroxybutyryl-CoA epimerase: fadJ; 3-hydroxyacyl-CoA dehydrogenase / enoyl-CoA hydratase / 3-hydroxybutyryl-CoA epimerase / enoyl-CoA isomerase: fadB.
15. (S)-Hydroxydecanoyl-CoA <=> 3-Oxodecanoyl-CoA. Reaction R04743.
16. 3-Oxodecanoyl-CoA <=> Octanoyl-CoA + Acetyl-CoA. Octanoyl-CoA + Acetyl-CoA <=> CoA + 3-Oxodecanoyl-CoA (R03778, EC 2.3.1.16). Catalysed by acetyl-CoA acyltransferase: fadI, fadA.
17. Octanoyl-CoA => trans-Oct-2-enoyl-CoA. Octanoyl-CoA + FAD <=> trans-Oct-2-enoyl-CoA + FADH2 (R03777, EC 1.3.99.-). Catalysed by acyl-CoA dehydrogenase: fadE.
18. trans-Oct-2-enoyl-CoA <=> (S)-3-Hydroxyoctanoyl-CoA. (S)-3-Hydroxyoctanoyl-CoA <=> trans-Oct-2-enoyl-CoA + H2O (R04746, EC 4.2.1.17). Catalysed by 3-hydroxyacyl-CoA dehydrogenase / enoyl-CoA hydratase / 3-hydroxybutyryl-CoA epimerase: fadJ; 3-hydroxyacyl-CoA dehydrogenase / enoyl-CoA hydratase / 3-hydroxybutyryl-CoA epimerase / enoyl-CoA isomerase: fadB.
19. (S)-3-Hydroxyoctanoyl-CoA <=> 3-Oxooctanoyl-CoA. (S)-3-Hydroxyoctanoyl-CoA + NAD+ <=> 3-Oxooctanoyl-CoA + NADH + H+ (R04745, EC 1.1.1.35). Catalysed by 3-hydroxyacyl-CoA dehydrogenase / enoyl-CoA hydratase / 3-hydroxybutyryl-CoA epimerase: fadJ; 3-hydroxyacyl-CoA dehydrogenase / enoyl-CoA hydratase / 3-hydroxybutyryl-CoA epimerase / enoyl-CoA isomerase: fadB.
20. 3-Oxooctanoyl-CoA <=> Hexanoyl-CoA + Acetyl-CoA. Hexanoyl-CoA + Acetyl-CoA <=> CoA + 3-Oxooctanoyl-CoA (R04747, EC 2.3.1.16). Catalysed by acetyl-CoA acyltransferase: fadI, fadA.
21. Hexanoyl-CoA => trans-Hex-2-enoyl-CoA. Hexanoyl-CoA + FAD <=> trans-Hex-2-enoyl-CoA + FADH2 (R04751, EC 1.3.99.-). Catalysed by acyl-CoA dehydrogenase: fadE.
22. trans-Hex-2-enoyl-CoA <=> (S)-Hydroxyhexanoyl-CoA. (S)-Hydroxyhexanoyl-CoA <=> trans-Hex-2-enoyl-CoA + H2O (R04749, EC 4.2.1.17). Catalysed by 3-hydroxyacyl-CoA dehydrogenase / enoyl-CoA hydratase / 3-hydroxybutyryl-CoA epimerase: fadJ; 3-hydroxyacyl-CoA dehydrogenase / enoyl-CoA hydratase / 3-hydroxybutyryl-CoA epimerase / enoyl-CoA isomerase: fadB.
23. (S)-Hydroxyhexanoyl-CoA <=> 3-Oxohexanoyl-CoA. (S)-Hydroxyhexanoyl-CoA + NAD+ <=> 3-Oxohexanoyl-CoA + NADH + H+ (R04748, EC 1.1.1.35). Catalysed by 3-hydroxyacyl-CoA dehydrogenase / enoyl-CoA hydratase / 3-hydroxybutyryl-CoA epimerase: fadJ; 3-hydroxyacyl-CoA dehydrogenase / enoyl-CoA hydratase / 3-hydroxybutyryl-CoA epimerase / enoyl-CoA isomerase: fadB.
24. 3-Oxohexanoyl-CoA <=> Butanoyl-CoA + Acetyl-CoA. Acetyl-CoA + Butanoyl-CoA <=> CoA + 3-Oxohexanoyl-CoA (R01177, EC 2.3.1.16). Catalysed by acetyl-CoA acyltransferase: fadI, fadA.
25. Butanoyl-CoA => Crotonoyl-CoA. Butanoyl-CoA + FAD <=> FADH2 + Crotonoyl-CoA (R01175, EC 1.3.99.-). Catalysed by acyl-CoA dehydrogenase: fadE.
26. Crotonoyl-CoA <=> (S)-3-Hydroxybutanoyl-CoA. (S)-3-Hydroxybutanoyl-CoA <=> Crotonoyl-CoA + H2O (R03026, EC 4.2.1.17). Catalysed by 3-hydroxyacyl-CoA dehydrogenase / enoyl-CoA hydratase / 3-hydroxybutyryl-CoA epimerase: fadJ; 3-hydroxyacyl-CoA dehydrogenase / enoyl-CoA hydratase / 3-hydroxybutyryl-CoA epimerase / enoyl-CoA isomerase: fadB.
27. (S)-3-Hydroxybutanoyl-CoA <=> Acetoacetyl-CoA. (S)-3-Hydroxybutanoyl-CoA + NAD+ <=> Acetoacetyl-CoA + NADH + H+ (R01975, EC 1.1.1.35). Catalysed by 3-hydroxyacyl-CoA dehydrogenase / enoyl-CoA hydratase / 3-hydroxybutyryl-CoA epimerase: fadJ; 3-hydroxyacyl-CoA dehydrogenase / enoyl-CoA hydratase / 3-hydroxybutyryl-CoA epimerase / enoyl-CoA isomerase: fadB.
28. Acetoacetyl-CoA <=> Acetyl-CoA. 2 Acetyl-CoA <=> CoA + Acetoacetyl-CoA (R00238, EC 2.3.1.16). Catalysed by acetyl-CoA acyltransferase: fadI, fadA.

Further reactions
- Hexadecanoic acid <=> Palmitoyl-CoA. ATP + Hexadecanoic acid + CoA <=> AMP + Palmitoyl-CoA + Diphosphate (R01280, EC 6.2.1.3). Catalysed by long-chain-fatty-acid---CoA ligase: fadD (KTJ90_08635).
- (S)-3-Hydroxybutanoyl-CoA <=> (R)-3-Hydroxybutanoyl-CoA (R03276, EC 5.1.2.3). Catalysed by 3-hydroxyacyl-CoA dehydrogenase / enoyl-CoA hydratase / 3-hydroxybutyryl-CoA epimerase: fadJ; 3-hydroxyacyl-CoA dehydrogenase / enoyl-CoA hydratase / 3-hydroxybutyryl-CoA epimerase / enoyl-CoA isomerase: fadB.
- Acyl-carrier protein + Long-chain fatty acid <=> Long-chain acyl-[acyl-carrier protein]. ATP + Long-chain fatty acid + Acyl-carrier protein <=> AMP + Diphosphate + Long-chain acyl-[acyl-carrier protein] (R01406, EC 6.2.1.20). Catalysed by acyl-[acyl-carrier-protein]-phospholipid O-acyltransferase / long-chain-fatty-acid--[acyl-carrier-protein] ligase: aas (KTJ90_16795).
- cis,cis-3,6-Dodecadienoyl-CoA <=> trans,cis-Lauro-2,6-dienoyl-CoA (R04756, EC 5.3.3.8). Catalysed by 3-hydroxyacyl-CoA dehydrogenase / enoyl-CoA hydratase / 3-hydroxybutyryl-CoA epimerase / enoyl-CoA isomerase: fadB.
- Primary alcohol <=> Aldehyde. Primary alcohol + NAD+ <=> Aldehyde + NADH + H+ (R00623, EC 1.1.1.1). Catalysed by S-(hydroxymethyl)glutathione dehydrogenase / alcohol dehydrogenase: KTJ90_06295; acetaldehyde dehydrogenase / alcohol dehydrogenase: adhE (KTJ90_08860); alcohol dehydrogenase, propanol-preferring: adhP (KTJ90_08420).
- Aldehyde <=> Fatty acid. Aldehyde + NAD+ + H2O <=> Fatty acid + NADH + H+ (R00631, EC 1.2.1.3). Catalysed by aldehyde dehydrogenase (NAD+): KTJ90_07060.

The pathway described above: Fatty acid degradation - Pantoea jilinensis
KEGG pathway pji00071
Class: Metabolism > Lipid metabolism

Modules complete in this genome
- beta-Oxidation, acyl-CoA synthesis (M00086)
- beta-Oxidation (M00087)
